Nucleotide catabolism

Organism: Caenorhabditis elegans
Source: Reactome R-CEL-8956319; GO: nucleobase-containing small molecule catabolic process (GO:0034656)

Inferred computationally, by protein orthology, from the curated human pathway; names of forms and residue numbers follow that pathway's proteins.

Part of: Nucleotide metabolism
Child pathways:
- Purine catabolism
- Pyrimidine catabolism
- Phosphate bond hydrolysis by NTPDase proteins

PMID: 4620886, 3090932, 10989446

Steps:

(1) SAMHD1:Zn2+ tetramer hydrolyzes dNTP to nucleoside and triphosphate
dNTP(4-) + H2O -> 2'-deoxynucleoside + H+ + PPPi
Takes place in: nucleoplasm
Enzyme or catalyst: SAMHD1:Zn2+ tetramer, triphosphoric monoester hydrolase activity (EC 3.1.5)
Positive regulators: dGTP
Where:
  dNTP(4-) = 2'-deoxyribonucleoside 5'-triphosphate(4-)
  2'-deoxynucleoside = 2'-deoxyribonucleoside
  PPPi = triphosphate(5-)
  SAMHD1:Zn2+ tetramer = complex of 4 SAMHD1 (sahd-1), 4 Zn2+
PMID: 24217394, 23426366, 22069334, 23858451, 22056990, 19525956

Genes (sub-pathways included) (17): F25B5.3, Y10G11A.1, dhp-2, dpyd-1, hap-1, mig-23, ndx-1, ndx-2, ndx-6, ntfc-1, ntp-1, pnp-1, sahd-1, uda-1, upb-1, upp-1, xdh-1